Fructose and mannose metabolism - Coprothermobacter proteolyticus
KEGG pathway cpo00051
Organism: Coprothermobacter proteolyticus (Prokaryotes > Bacteria > Coprothermobacterota > Coprothermobacter)
Genes are placed on KEGG's reference pathway by orthology. The organism may not use every step.
Class: Metabolism > Carbohydrate metabolism

GDP-Man biosynthesis, Fru-6P => GDP-Man (module M01000, partly present):
1) D-Fructose 6-phosphate <=> D-Mannose 6-phosphate. D-Mannose 6-phosphate <=> D-Fructose 6-phosphate (R00772, EC 5.3.1.8). Catalysed by glucose/mannose-6-phosphate isomerase: COPRO5265_1302.
2) D-Mannose 6-phosphate <=> D-Mannose 1-phosphate (R01818, EC 5.4.2.8). Catalysed by phosphomannomutase / phosphoglucomutase: COPRO5265_0166.
3) D-Mannose 1-phosphate => GDP-mannose. Reaction R00885. No gene is listed for this step.

Further reactions:
* D-Fructose 6-phosphate => D-Fructose 1,6-bisphosphate. ATP + D-Fructose 6-phosphate <=> ADP + D-Fructose 1,6-bisphosphate (R00756, EC 2.7.1.11). Catalysed by 6-phosphofructokinase 1: COPRO5265_0862; ATP-dependent phosphofructokinase / diphosphate-dependent phosphofructokinase: COPRO5265_0860, COPRO5265_0668.
* D-Fructose 6-phosphate <=> D-Fructose 1,6-bisphosphate. Diphosphate + D-Fructose 6-phosphate <=> Orthophosphate + D-Fructose 1,6-bisphosphate (R00764, EC 2.7.1.90). Catalysed by ATP-dependent phosphofructokinase / diphosphate-dependent phosphofructokinase: COPRO5265_0860, COPRO5265_0668.
* D-Fructose 1,6-bisphosphate <=> D-Glyceraldehyde 3-phosphate. D-Fructose 1,6-bisphosphate <=> Glycerone phosphate + D-Glyceraldehyde 3-phosphate (R01068, EC 4.1.2.13). Catalysed by fructose-bisphosphate aldolase, class II: kbaY (COPRO5265_0247).
* D-Glyceraldehyde 3-phosphate <=> Glycerone phosphate (R01015, EC 5.3.1.1). Catalysed by triosephosphate isomerase (TIM): COPRO5265_0730.
* D-Fructose 1-phosphate <=> Glycerone phosphate + D-Glyceraldehyde (R02568, EC 4.1.2.13). Catalysed by fructose-bisphosphate aldolase, class II: kbaY.
* D-Fructose 1-phosphate => D-Fructose 1,6-bisphosphate. ATP + D-Fructose 1-phosphate <=> ADP + D-Fructose 1,6-bisphosphate (R13203, EC 2.7.1.56). Catalysed by 1-phosphofructokinase: COPRO5265_0216.
* D-Fructose => D-Fructose 1-phosphate. Protein N(pi)-phospho-L-histidine + D-Fructose <=> Protein histidine + D-Fructose 1-phosphate (R03232, EC 2.7.1.202). Catalysed by fructose PTS system EIIA component: COPRO5265_0217; fructose PTS system EIIBC or EIIC component: COPRO5265_0218.
* D-Mannose => D-Mannose 6-phosphate. Protein N(pi)-phospho-L-histidine + D-Mannose <=> Protein histidine + D-Mannose 6-phosphate (R02630, EC 2.7.1.191). Catalysed by mannose PTS system EIIA component: COPRO5265_1498; mannose PTS system EIIC component: COPRO5265_1191; mannose PTS system EIID component: COPRO5265_1190.
* L-Fuculose 1-phosphate => (S)-Lactaldehyde + Glycerone phosphate. L-Fuculose 1-phosphate <=> Glycerone phosphate + (S)-Lactaldehyde (R02262, EC 4.1.2.17). Catalysed by L-fuculose-phosphate aldolase: COPRO5265_0090.
* D-Allose 6-phosphate <=> D-Allulose 6-phosphate (R09030, EC 5.3.1.6). Catalysed by ribose 5-phosphate isomerase B: COPRO5265_0714.
